EMBL GEMs Mycobacterium chlorophenolicum DSM 43826: Murein Recycling
Organism: Mycobacterium chlorophenolicum DSM 43826
4 reactions and 3 genes.
The model file names no subsystems; reactions are grouped by the subsystem or pathway that their identifiers have in BiGG, VMH, KEGG or MetaCyc, so a group may be only a fragment of its pathway.

- D-Alanyl-D-alanine + H2O → 2 D-Alanine in the cytosol. D-alanine-D-alanine dipeptidase (EC 3.4.13.22), encoded by WP_048471525.1.
- H2O + Two disacharide linked murein units, tetrapeptide corsslinked tetrapeptide (A2pm->D-ala) (middle of chain) → Two linked disacharide tetrapeptide murein units (uncrosslinked, middle of chain) in the periplasm. Murein D,D-endopeptidase (murein4px4p) (periplasm), encoded by WP_048468697.1.
- Two linked disacharide tetrapeptide murein units (uncrosslinked, middle of chain) → 2 N-Acetyl-D-glucosamine(anhydrous)N-Acetylmuramyl-tetrapeptide in the periplasm. Murein lytic transglycosylase (murein4p4p) (periplasm), no gene assigned.
- N-Acetyl-D-glucosamine(anhydrous)N-Acetylmuramyl-tetrapeptide + H2O → L-alanine-D-glutamate-meso-2,6-diaminoheptanedioate-D-alanine + N-Acetyl-D-glucosamine(anhydrous)N-Acetylmuramic acid in the periplasm. N-Acetyl-D-glucosamine(anhydrous)N-Acetylmuramyl-tetrapeptide amidase (periplasm), encoded by WP_048470970.1.